Biosynthesis of various other secondary metabolites - Pseudomonas promysalinigenes
KEGG pathway pprg00997
Organism: Pseudomonas promysalinigenes (Prokaryotes > Bacteria > other Gammaproteobacteria > Pseudomonas)
Derived from the reference map by orthology, which does not show that the pathway is active here.
Only part of this genome's gene assignments is listed here.
Class: Metabolism > Biosynthesis of other secondary metabolites

Reactions
- 4-Chloro-L-lysine => 2-Amino-4-chloro-4-pentenoic acid. 4-Chloro-L-lysine + Reduced acceptor + Oxygen <=> 2-Amino-4-chloro-4-pentenoic acid + Acceptor + Formaldehyde + Ammonia + H2O (R12408, EC 1.14.99.-). Catalysed by 4-chloro-allylglycine synthase: HU725_001645.
